L-methionine biosynthesis via salvage pathway in Blastomonas natatoria

Class: Amino-acid biosynthesis. Proteins placed by automatic annotation (unreviewed entries).

Sub-pathway: S-methyl-5-thio-alpha-D-ribose 1-phosphate from S-methyl-5'-thioadenosine (phosphorylase route)
Step 1 of 1: S-methyl-5'-thioadenosine phosphorylase (EC 2.4.2.28). Genes: mtnP (C7451_10620, A0A2V3VGV1)
  S-methyl-5'-thioadenosine + phosphate = 5-(methylsulfanyl)-alpha-D-ribose 1-phosphate + adenine [RHEA:11852]
